Lipid A biosynthesis in Bordetella petrii DSM 12804

Genome GCF_000067205.1 (Betaproteobacteria); 9 of 9 orthologous groups present.

- LpxA, Acyl-[acyl carrier protein]--UDP-N-acetylglucosamine O-acyltransferase (COG1043; EC 2.3.1.129): BPET_RS12750 (WP_012249432.1, 264 aa)
  a (3R)-hydroxyacyl-[ACP] + UDP-N-acetyl-alpha-D-glucosamine = a UDP-3-O-[(3R)-3-hydroxyacyl]-N-acetyl-alpha-D-glucosamine + holo-[ACP]
- LpxC, UDP-3-O-acyl-N-acetylglucosamine deacetylase (COG0774; EC 3.5.1.108): BPET_RS03545 (WP_041862678.1, 307 aa)
  a UDP-3-O-[(3R)-3-hydroxyacyl]-N-acetyl-alpha-D-glucosamine + H2O = a UDP-3-O-[(3R)-3-hydroxyacyl]-alpha-D-glucosamine + acetate
- LpxD, UDP-3-O-[3-hydroxymyristoyl] glucosamine N-acyltransferase (COG1044; EC 2.3.1.191): BPET_RS12760 (WP_012249434.1, 364 aa)
  a UDP-3-O-[(3R)-3-hydroxyacyl]-alpha-D-glucosamine + a (3R)-hydroxyacyl-[ACP] = a UDP-2-N,3-O-bis[(3R)-3-hydroxyacyl]-alpha-D-glucosamine + holo-[ACP] + H(+)
- LpxB, Lipid A disaccharide synthetase (COG0763; EC 2.4.1.182): BPET_RS12745 (WP_012249431.1, 393 aa)
  a lipid X + a UDP-2-N,3-O-bis[(3R)-3-hydroxyacyl]-alpha-D-glucosamine = a lipid A disaccharide + UDP + H(+)
- LpxK, Tetraacyldisaccharide-1-P 4'-kinase (Lipid A 4'-kinase) (COG1663; EC 2.7.1.130): BPET_RS13505 (WP_012249579.1, 355 aa)
  a lipid A disaccharide + ATP = a lipid IVA + ADP + H(+)
- KdsA, 3-deoxy-D-manno-octulosonic acid (KDO) 8-phosphate synthase (COG2877; EC 2.5.1.55): BPET_RS09155 (WP_012248723.1, 284 aa)
  D-arabinose 5-phosphate + phosphoenolpyruvate + H2O = 3-deoxy-alpha-D-manno-2-octulosonate-8-phosphate + phosphate
- KdsB, CMP-2-keto-3-deoxyoctulosonic acid synthetase (COG1212; EC 2.7.7.38): BPET_RS13515 (WP_041862896.1, 254 aa)
  3-deoxy-alpha-D-manno-oct-2-ulosonate + CTP = CMP-3-deoxy-beta-D-manno-octulosonate + diphosphate
- KdtA, 3-deoxy-D-manno-octulosonic-acid transferase (COG1519; EC 2.4.99.12;EC 2.4.99.13): BPET_RS24350 (WP_012251637.1, 433 aa)
  a lipid IVA + CMP-3-deoxy-beta-D-manno-octulosonate = an alpha-Kdo-(2->6)-lipid IVA + CMP + H(+); an alpha-Kdo-(2->6)-lipid IVA + CMP-3-deoxy-beta-D-manno-octulosonate = an alpha-Kdo-(2->4)-alpha-Kdo-(2->6)-lipid IVA + CMP + H(+)
- LpxP, Palmitoleoyl-ACP: Kdo2-lipid-IV acyltransferase (COG1560; EC 2.3.1.242): BPET_RS01185 (WP_269446940.1, 599 aa), BPET_RS24205 (WP_041863259.1, 290 aa), BPET_RS24210 (WP_012251608.1, 296 aa)
  (9Z)-hexadecenoyl-[ACP] + alpha-Kdo-(2->4)-alpha-Kdo-(2->6)-lipid IVA (E. coli) = (9Z)-hexadecenoyl-(Kdo)2-lipid IVA (E. coli) + holo-[ACP]
